Pathway: Vancomycin resistance - Leptotrichia alba
KEGG pathway lala01502
Organism: Leptotrichia alba (Prokaryotes > Bacteria > Fusobacteriota > Leptotrichia)
The steps and any description are KEGG's general ones. This genome's genes are matched to them by orthology.
Only part of this genome's gene assignments is listed here.
Class: Human Diseases > Drug resistance: antimicrobial

Genes:
- mraY (AB8B28_00765): phospho-N-acetylmuramoyl-pentapeptide-transferase [K01000; EC 2.7.8.13]
- alr (AB8B28_02690): alanine racemase [K01775; EC 5.1.1.1]
- alr (AB8B28_03815): alanine racemase [K01775; EC 5.1.1.1]
- murF (AB8B28_00760): UDP-N-acetylmuramoyl-tripeptide--D-alanyl-D-alanine ligase [K01929; EC 6.3.2.10]
- murG (AB8B28_00780): UDP-N-acetylglucosamine--N-acetylmuramyl-(pentapeptide) pyrophosphoryl-undecaprenol N-acetylglucosamine transferase [K02563; EC 2.4.1.227]
